Organism: Miscanthus sinensis
Source: MapMan bin assignment (PLAZA 5.0)

Genes assigned to this bin (4):
Misin03G143800, Misin07G321800, Misin13G088500, Misin04G161200

MapMan bin: Cell wall organisation > pectin > modification and degradation > polygalacturonase activities > non-catalytic polygalacturonase regulator
Identifier: 21.3.5.1.4
Parent bin: Cell wall organisation > pectin > modification and degradation > polygalacturonase activities
